EMBL GEMs Sphingopyxis fribergensis Kp5 2: Alanine and Aspartate Metabolism
Organism: Sphingopyxis fribergensis Kp5 2
5 reactions and 11 genes.
The model file names no subsystems; reactions are grouped by the subsystem or pathway that their identifiers have in BiGG, VMH, KEGG or MetaCyc, so a group may be only a fragment of its pathway.

1. Alanine racemase (ALAR), EC 5.1.1.1
   L-Alanine ⇌ D-Alanine  (cytosol)
   Genes: WP_039573990.1

2. L-alanine transaminase (ALATA_L), EC 2.6.1.2
   2-Oxoglutarate + L-Alanine ⇌ L-Glutamate + Pyruvate  (cytosol)
   Genes: WP_039572257.1 or WP_039572722.1 or WP_039577808.1

3. Aspartate transaminase (ASPTA), EC 2.6.1.1
   2-Oxoglutarate + L-Aspartate ⇌ L-Glutamate + Oxaloacetate  (cytosol)
   Genes: WP_039572722.1 or WP_039572889.1 or WP_039576907.1 or WP_039577808.1 or WP_052208858.1

4. Asparagine synthase (glutamine-hydrolysing) (ASNS1), EC 6.3.5.4
   L-Aspartate + ATP + L-Glutamine + H2O → AMP + L-Asparagine + L-Glutamate + H+ + Diphosphate  (cytosol)
   Genes: WP_037555871.1 or WP_039578797.1 or WP_039579005.1

5. L-aspartate oxidase (ASPO1), EC 1.4.3.2
   L-Aspartate + H2O + O2 → Hydrogen peroxide + Ammonium + Oxaloacetate  (cytosol)
   Genes: WP_039577298.1